Organism: Asparagus officinalis
Source: MapMan bin assignment (PLAZA 5.0)

Genes assigned to this bin (1):
- evm.TU.AsparagusV1_08.1829.V1.1

MapMan bin: DNA damage response > DNA repair polymerase activities > DNA polymerase (REV1)
Identifier: 14.2.5
Parent bin: DNA damage response > DNA repair polymerase activities
